Photosynthesis > photophosphorylation > photosystem II > repair and reassembly cycle > stabilizing factor (ELIP)
Cardamine hirsuta, MapMan bin assignment (PLAZA 5.0)

Identifier: 1.1.1.4.3
Parent bin: Photosynthesis > photophosphorylation > photosystem II > repair and reassembly cycle

Genes assigned to this bin (2):
- CARHR098700
- CARHR221150
